EMBL GEMs Clostridium felsineum DSM 794, a genome-scale metabolic model of Clostridium felsineum DSM 794: subsystems with one or two reactions
The model file names no subsystems; reactions are grouped by the subsystem or pathway that their identifiers have in BiGG, VMH, KEGG or MetaCyc, so a group may be only a fragment of its pathway.

PHAs Metabolism
- (R)-3-Hydroxytetradecanoyl-[acyl-carrier protein] + CoA <=> Acyl carrier protein + (R)-3-hydroxytetradecanoyl-coa in the cytosol. 3 Hydroxyacyl ACPCoA Transacylase, no gene assigned.
- 3-Oxotetradecanoyl-CoA + H+ + NADPH <=> NADP+ + (R)-3-hydroxytetradecanoyl-coa in the cytosol. 3R  3 Hydroxyacyl CoANADP oxidoreductase (EC 1.1.1.36), no gene assigned.

Benzoate degradation
- CoA + 3-Oxoadipyl-CoA => Acetyl-CoA + Succinyl-CoA in the cytosol. 3-oxoadipyl-CoA thiolase (EC 2.3.1.174), encoded by WP_077835762.1.

Tyrosine metabolism
- 5-Carboxymethyl-2-hydroxymuconate => 5-Carboxy-2-oxohept-3-enedioate in the cytosol. 5 carboxymethyl 2 hydroxymuconate delta isomerase (EC 5.3.3.10), no gene assigned.
- 2-Hydroxyhepta-2-4-dienedioate <=> 2-Oxohept-3-ene-1,7-dioate in the cytosol. 2-hydroxyhepta-2,4-diene-1,7-dioate isomerase, encoded by WP_077893317.1.

Carbohydrate Metabolism
- (S)-2-Acetolactate + H+ => CO2 + R Acetoin in the cytosol. Acetolactate decarboxylase (EC 4.1.1.5), encoded by WP_077894526.1.

Vitamins & Cofactor Biosynthesis
- Acyl carrier protein + H2O => Apoprotein + H+ + Pantetheine 4'-phosphate in the cytosol. [acyl-carrier-protein] phosphodiesterase (EC 3.1.4.14), encoded by WP_077832364.1.

Propanoate metabolism
- ATP + CoA + Propionate (n-C3:0) => AMP + Propanoyl-CoA + Diphosphate in the cytosol. Acetyl-CoA synthase (propionate) (EC 6.2.1.17), no gene assigned.
- ATP + Bicarbonate + Propanoyl-CoA => ADP + H+ + (S)-Methylmalonyl-CoA + Phosphate in the cytosol. Propionyl-CoA carboxylase (EC 6.4.1.3), no gene assigned.

Alternate Carbon, Butanediol Metabolism
- CoA + NAD+ + R Acetoin => Acetaldehyde + Acetyl-CoA + H+ + NADH in the cytosol. Acetoin dehydrogenase, no gene assigned.

Pyruvate Met
- Acetyl phosphate + H2O => Acetate + H+ + Phosphate in the cytosol. Acylphosphatase (2) (EC 3.6.1.7), encoded by WP_077892532.1.

Murein Recycling
- Two linked disacharide tetrapeptide murein units (uncrosslinked, middle of chain) => 2 N-Acetyl-D-glucosamine(anhydrous)N-Acetylmuramyl-tetrapeptide in the periplasm. Murein lytic transglycosylase (murein4p4p) (periplasm), encoded by WP_077852254.1 or WP_077893438.1 or WP_077893725.1.
- N-Acetyl-D-glucosamine(anhydrous)N-Acetylmuramyl-tetrapeptide + H2O => L-alanine-D-glutamate-meso-2,6-diaminoheptanedioate-D-alanine + N-Acetyl-D-glucosamine(anhydrous)N-Acetylmuramic acid in the periplasm. N-Acetyl-D-glucosamine(anhydrous)N-Acetylmuramyl-tetrapeptide amidase (periplasm), encoded by WP_077894528.1.

IMP Biosynthesis
- 5-amino-1-(5-phospho-D-ribosyl)imidazole + CO2 <=> 5-amino-1-(5-phospho-D-ribosyl)imidazole-4-carboxylate + H+ in the cytosol. Phosphoribosylaminoimidazole carboxylase (EC 4.1.1.21), encoded by WP_077834701.1.

Stickland Reaction
- 2-Oxoglutarate + D-Alanine <=> D-Glutamate + Pyruvate in the cytosol. D-alanine transaminase (EC 2.6.1.21), encoded by WP_077833921.1.

Redox Metabolism
- Formaldehyde + H2O + NAD+ => Formate + 2 H+ + NADH in the cytosol. Aldehyde dehydrogenase  formaldehyde  NAD (EC 1.2.1.46), encoded by WP_077895165.1.

Purine metabolism
- Allantoin [extracellular space] + H+ [extracellular space] <=> Allantoin [cytosol] + H+ [cytosol]. Allantoin transport in via proton symport, no gene assigned.
- ATP + IDP => ADP + ITP in the cytosol. Nucleoside diphosphate kinase  ATPIDP (EC 2.7.4.6), no gene assigned.

Phenylalanine, tyrosine and tryptophan biosynthesis
- Chorismate + Ammonium => Anthranilate + H+ + H2O + Pyruvate in the cytosol. Anthranilate synthase 2 (EC 4.1.3.27), encoded by WP_077892352.1 and WP_077892353.1.

Urea cycle/amino group metabolism
- L-Arginine + H2O => Ornithine + Urea in the cytosol. Arginase (EC 3.5.3.1), encoded by WP_077895435.1.

Glycine, serine and threonine metabolism
- Betaine aldehyde + H2O + NAD+ => Glycine betaine + 2 H+ + NADH in the cytosol. Betaine-aldehyde dehydrogenase (EC 1.2.1.8), encoded by WP_077892962.1.

Alternate Carbon and Nitrogen source, Amines and Polyamines Metabolism
- Betaine aldehyde + H2O + NADP+ => Glycine betaine + 2 H+ + NADPH in the cytosol. Betaine-aldehyde dehydrogenase (EC 1.2.1.8), encoded by WP_077892962.1.

Coenzymes and prosthetic groups
- Dethiobiotin + 2 Sulfur => Biotin + H+ + Hydrogen sulfide in the cytosol. Biotin synthase (EC 2.8.1.6), encoded by WP_077892396.1.

Cellulose Metabolism
- Phosphate + Cellobiose <=> D-Glucose 1-phosphate + D-Glucose in the cytosol. Cellobiose phosphorylase (EC 2.4.1.20), encoded by WP_077893866.1.
- 124 H2O + Celluose (n=500 repeating units, beta-1,4 glc) => 125 Cellulose (n=4 repeating units) in the extracellular space. Endoglucanase (beta-1,4 glc) (extracellular), encoded by WP_077895097.1.

Other Amino Acid Metabolism
- Choline + NAD+ => Betaine aldehyde + H+ + NADH in the cytosol. Choline dehydrogenase (EC 1.1.1.1), encoded by WP_077893229.1.

Riboflavin metabolism
- GTP + 3 H2O => Formate + 2 H+ + Diphosphate + 2 5 Diamino 6 hydroxy 4 5 phosphoribosylamino pyrimidine in the cytosol. GTP cyclohydrolase II, encoded by WP_077893879.1.
- H+ + H2O + 2 5 Diamino 6 hydroxy 4 5 phosphoribosylamino pyrimidine => 5-Amino-6-(5'-phosphoribosylamino)uracil + Ammonium in the cytosol. Diaminohydroxyphosphoribosylaminopyrimidine deaminase, encoded by WP_077893881.1.

Fatty Acid Metabolism
- 3 H+ + Malonyl-CoA + 2 NADPH + Octadecanoate (n-C18:0) => CO2 + CoA + H2O + 2 NADP+ + Arachidic acid in the cytosol. FAS200, no gene assigned.

Wood Ljungadhl Pathway
- CO2 + H+ + Ferredoxin (reduced form 4:2) => Formate + Ferredoxin (oxidized form 4:2) in the cytosol. Formate Dehydrogenase(Ferredoxin dependent), encoded by WP_077895128.1.

Phosphate and sulfur
- O2 + Taurine + Flavin mononucleotide reduced => FMN + H+ + H2O + Sulfite + Aminoacetaldehyde in the cytosol. FMN dependent monooxygenase  taurine, no gene assigned.

Membrane bioenergetics
- FMN + H+ + NADPH => NADP+ + Flavin mononucleotide reduced in the cytosol. FMN reductase  NADPH dependent, encoded by WP_077894056.1.

Glutamate metabolism
- ATP + L-Glutamate + Ammonium => ADP + L-Glutamine + H+ + Phosphate in the cytosol. Glutamine synthetase (EC 6.3.1.2), encoded by WP_077894829.1.
- 2-Oxoglutarate + L-Glutamine + H+ + NADPH => 2 L-Glutamate + NADP+ in the cytosol. Glutamate synthase (NADPH) (EC 1.4.1.13), encoded by WP_077832748.1 and WP_077892659.1.

Glyoxylate and dicarboxylate metabolism
- Glycolate + O2 => Glyoxylate + Hydrogen peroxide in the cytosol. Glycolate oxidase (EC 1.1.3.15), encoded by WP_077832630.1 or WP_077894692.1.
- Glyoxylate + H2O + NAD+ => 2 H+ + NADH + Oxalate in the cytosol. Glyoxylate oxidase, encoded by WP_077895165.1.

Glutathione metabolism
- 2 Reduced glutathione + Hydrogen peroxide => Oxidized glutathione + 2 H2O in the cytosol. Glutathione peridoxase (EC 1.11.1.9), encoded by WP_077832999.1 or WP_077851202.1.

Nitrite metabolism
- 2 H+ + NADH + Hydroxylamine => H2O + NAD+ + Ammonium in the cytosol. Hydroxylamine reductase (EC 1.7.99.1), encoded by WP_077894863.1.

Citrate cycle (TCA cycle)
- Isocitrate + NAD+ <=> 2-Oxoglutarate + CO2 + NADH in the cytosol. Isocitrate dehydrogenase (NAD) (EC 1.1.1.41), encoded by WP_077834373.1.

Fatty acid elongation
- Acetyl-CoA + 20 H+ + 7 Malonyl-CoA + 14 NADPH => 7 CO2 + 8 CoA + 6 H2O + Hexadecanoate (n-C16:0) + 14 NADP+ in the cytosol. B-ketoacyl synthetase (palmitate, n-C16:0) (EC 2.3.1.85), encoded by WP_077892420.1 and WP_077894334.1.

Laminarine Metabolism
- H2O + Laminaribiose => 2 D-Glucose in the cytosol. Laminaribiase, encoded by WP_077893470.1.

Photosynthesis
- H+ + NADPH + 0.5 O2 => H2O + NADP+ in the cytosol. Mehler reaction (EC 1.6.3.2), encoded by WP_077835435.1.

Inositol phosphate metabolism
- D-Glucose 6-phosphate => 1D-myo-Inositol 1-phosphate in the cytosol. Myo Inositol 1 phosphate synthase (EC 5.5.1.4), encoded by WP_077895162.1.

1 2 Propanediol Catabolism
- CoA + NAD+ + Propanal <=> H+ + NADH + Propanoyl-CoA in the cytosol. Methylmalonate-semialdehyde dehydrogenase (propanol) (EC 1.2.1.87), no gene assigned.

Vitamins and Cofactor Biosynthesis
- FADH2 + H+ + 5,10-Methylenetetrahydrofolate => 5-Methyltetrahydrofolate + FAD in the cytosol. 5,10-methylenetetrahydrofolate reductase (FADH2) (EC 1.7.99.5), encoded by WP_077893682.1.
- 3 Menaquinone 8 + Protoporphyrinogen IX => 3 Menaquinol 8 + Protoporphyrin in the cytosol. Protoporphyrinogen oxidase (anaerobic, menaquinone), encoded by WP_077894162.1.

NAD Metabolism
- ATP + Deamino-NAD+ + L-Glutamine + H2O => AMP + L-Glutamate + H+ + NAD+ + Diphosphate in the cytosol. Nicotinate-mononucleotide adenylyltransferase (EC 6.3.5.1), encoded by WP_077895437.1.
- Phosphate + N Ribosylnicotinamide C11H15N2O5 <=> H+ + Nicotinamide + Alpha-D-Ribose 1-phosphate in the cytosol. Purine nucleoside phosphorylase (EC 2.4.2.1), encoded by WP_077853316.1.

Nicotinate and nicotinamide metabolism
- H+ + Nicotinate + 5-Phospho-alpha-D-ribose 1-diphosphate => Nicotinate D-ribonucleotide + Diphosphate in the cytosol. NAPRTase (EC 2.4.2.11), encoded by WP_077894615.1.

Other
- H+ + Ammonia <=> Ammonium in the cytosol. Ammomnium proton dissociation, spontaneous (no gene).

Biomass and maintenance functions
- ATP + H2O => ADP + H+ + Phosphate in the cytosol. Nucleoside-triphosphatase (ATP) (EC 3.6.4.9), encoded by WP_077833430.1 or WP_077892627.1 or WP_077893794.1.
- ATP + H2O => ADP + H+ + Phosphate in the cytosol. ATP maintenance requirement (EC 3.6.1.15, 3.6.1.3, 3.6.1.5), spontaneous (no gene).

Nitrate Reduction Pathway
- 5 H+ + Nitrite + 2 Ferredoxin (reduced form 4:2) => H2O + 2 Ferredoxin (oxidized form 4:2) + Hydroxylamine in the cytosol. Nitrite Reductase (hydroxylamine forming), encoded by WP_077834244.1 and WP_077895366.1 and WP_077895367.1.

TCA cycle
- ATP + Bicarbonate + Pyruvate => ADP + H+ + Oxaloacetate + Phosphate in the cytosol. Pyruvate carboxylase (EC 6.4.1.1), encoded by WP_077833178.1.

Respiration
- ATP + Diphosphate => ADP + Inorganic triphosphate in the cytosol. Polyphosphate kinase, encoded by WP_077893860.1.

Starch metabolism
- 399 H2O + Pullulan (n=1200 repeat units, alpha-1,4 and alph-1,6 bounds) => 400 Maltotriose in the extracellular space. Pullulane hydrolysis by alpha-1,6 pullulanase and ?, encoded by WP_077895278.1.

Raffinose Metabolism
- H2O + Raffinose => D-Fructose + Melibiose in the cytosol. Raffinose hydrolyzing enzyme (EC 3.2.1.26), encoded by WP_077893569.1 or WP_077894971.1.

Alternate Carbon source
- H2O + Raffinose => D-Fructose + Melibiose in the periplasm. Raffinose hydrolase (EC 3.2.1.26), encoded by WP_077894971.1.

Secondary transporters
- H+ [extracellular space] + D-Sorbitol [extracellular space] => H+ [cytosol] + D-Sorbitol [cytosol]. D sorbitol transport in via proton symport, encoded by WP_077894896.1.

Glycogen and sucrose metabolism
- D-Fructose 6-phosphate + UDPglucose => H+ + Sucrose 6-phosphate + UDP in the cytosol. Sucrose phosphate synthase (EC 2.4.1.14), encoded by WP_077834460.1.

Alanine, aspartate and glutamate metabolism
- Pyruvate + L-Serine <=> L-Alanine + Hydroxypyruvate in the cytosol. Serine-pyruvate aminotransferase (EC 2.6.1.51), encoded by WP_077894459.1.

Lipopolysaccharide biosynthesis
- DTDP-L-rhamnose + NADP+ <=> DTDP-4-dehydro-6-deoxy-L-mannose + H+ + NADPH in the cytosol. DTDP-4-dehydrorhamnose reductase (EC 1.1.1.133), encoded by WP_077892901.1.

Cofactor and Prosthetic Group Metabolism
- Hydrogen peroxide + Reduced thioredoxin => 2 H2O + Oxidized thioredoxin in the cytosol. Hydrogen peroxide reductase (thioredoxin) (EC 1.11.1.16), encoded by (WP_077834975.1 and WP_077893660.1) or (WP_077893557.1 and WP_077893660.1).

Glycine, serine, alanine, and threonine metabolism
- L-Allo-threonine => Acetaldehyde + Glycine in the cytosol. L-allo-Threonine Aldolase (EC 4.1.2.5), no gene assigned.
- L-Threonine => Acetaldehyde + Glycine in the cytosol. Threonine aldolase (EC 4.1.2.5), encoded by WP_077894859.1.

Tryptophan metabolism
- 2-Oxoglutarate + L-Tryptophan <=> L-Glutamate + Indolepyruvate in the cytosol. Tryptophan transaminase (EC 2.6.1.27), encoded by WP_077851048.1 or WP_077892814.1 or WP_077893428.1 or WP_077895586.1.

Sulfur metabolism
- 2 Reduced glutathione + Thiosulfate <=> Oxidized glutathione + Hydrogen sulfide + Sulfite in the cytosol. Thiosulfate Reductase (EC 2.8.1.3), no gene assigned.

Aminosugar metabolism
- H2O + UDP-N-acetyl-D-glucosamine => N-Acetyl-D-mannosamine + H+ + UDP in the cytosol. UDP-N-acetyl-D-glucosamine 2-epimerase (Hydrolysis) (EC 5.1.3.7), encoded by WP_077834496.1.

Aromatic Compounds Degradation, Toluene Pathway
- H+ + NADH + O2 + Toluene => H2O + NAD+ + Benzyl alcohol in the cytosol. Toluene monooxygenase  pWW0 (EC 1.14.13, 1.14.13.), no gene assigned.